Organism: Beta vulgaris subsp. vulgaris
Source: MapMan bin assignment (MapMan store resource 534)

Genes assigned to this bin (1):
- bv9_203390_qkfx

MapMan bin: Vesicle trafficking > multi-pathway trafficking regulation > clathrin coated vesicle (CCV) machinery > AP-5 cargo adaptor complex > large subunit beta (AP5B)
Identifier: 22.5.1.6.2
Parent bin: Vesicle trafficking > multi-pathway trafficking regulation > clathrin coated vesicle (CCV) machinery > AP-5 cargo adaptor complex
